Propanoyl-CoA degradation in Sinorhizobium medicae WSM419

Class: Metabolic intermediate metabolism. Proteins placed by automatic annotation (unreviewed entries).

Sub-pathway: succinyl-CoA from propanoyl-CoA
Step 1 of 3: propionyl-CoA carboxylase (EC 6.4.1.3). Genes: Smed_4238 (A6UHB3)
  propanoyl-CoA + hydrogencarbonate + ATP = (S)-methylmalonyl-CoA + ADP + phosphate + H(+) [RHEA:23720]
